Tyrosine metabolism in Vibrio cholerae A1552
Subsystem of AGORA2 Vibrio cholerae A1552, a genome-scale metabolic model of Vibrio cholerae A1552, version 2.01. It holds 5 reactions and 6 genes.

- 5-Carboxymethyl-2-hydroxymuconate <-> 5-Carboxy-2-oxohept-3-enedioate in the cytosol. 5 carboxymethyl 2 hydroxymuconate delta isomerase (EC 5.3.3.10), encoded by C1H56_RS12280.
- NAD+ + Prephenate -> 3-(4-hydroxyphenyl)pyruvate + CO2 + NADH in the cytosol. prephenate dehydrogenase (EC 1.3.1.12), encoded by C1H56_RS02330.
- 3-(4-hydroxyphenyl)pyruvate + O2 -> CO2 + homogentisate in the cytosol. 4-Hydroxyphenylpyruvate:Oxygen Oxidoreductase (EC 1.13.11.27), encoded by C1H56_RS05490.
- 2-Oxoglutarate + L-tyrosine <-> 3-(4-hydroxyphenyl)pyruvate + L-glutamate in the cytosol. Tyrosine Transaminase (EC 2.6.1.1, 2.6.1.5, 2.6.1.57, 2.6.1.9), encoded by (C1H56_RS05230 or C1H56_RS16935) or (C1H56_RS04455 and unknown gene).
- NADP+ + Prephenate -> 3-(4-hydroxyphenyl)pyruvate + CO2 + NADPH in the cytosol. PrephenateNADP+ oxidoreductase(decarboxylating) (EC 1.3.1.13), encoded by C1H56_RS02330.

Genes: C1H56_RS05490, C1H56_RS12280, C1H56_RS02330, C1H56_RS05230, C1H56_RS16935, C1H56_RS04455